16bestgem Dictyota dichotoma MALE: UDP-N-acetyl-D-galactosamine biosynthesis II
Organism: Dictyota dichotoma
4 reactions and 18 genes.

1. hexokinase
   D-glucopyranose + ATP => D-glucopyranose 6-phosphate + ADP + H+  (cytosol)
   Genes: (D_dichotoma_M_contig360_12144_1) or (D_dichotoma_M_contig206_6610_1 and D_dichotoma_M_contig206_6609_1) or (D_dichotoma_M_contig2068_6639_1) or (D_dichotoma_M_contig510_15493_1) or (D_dichotoma_M_contig206_6610_1) or (D_dichotoma_M_contig1002_118_1) or (D_dichotoma_M_contig10_53_1)

2. beta-D-Glucose 6-phosphate ketol-isomerase
   α-D-glucose 6-phosphate <=> β-D-fructofuranose 6-phosphate  (cytosol)
   Genes: (D_dichotoma_M_contig1799_5246_1) or (D_dichotoma_M_contig173_4937_1) or (D_dichotoma_M_contig144_3215_1) or (D_dichotoma_M_contig1799_5246_1 and D_dichotoma_M_contig173_4937_1) or (D_dichotoma_M_contig819_19005_1)

3. N-Acetyl-D-glucosamine 1-phosphate 1,6-phosphomutase
   N-acetyl-D-glucosamine 6-phosphate <=> N-acetyl-α-D-glucosamine 1-phosphate  (cytosol)
   Genes: D_dichotoma_M_contig48_14871_1

4. UTP:N-acetyl-alpha-D-glucosamine-1-phosphate uridylyltransferase
   UTP + N-acetyl-α-D-glucosamine 1-phosphate + H+ => UDP-N-acetyl-α-D-glucosamine + diphosphate  (cytosol)
   Genes: (D_dichotoma_M_contig580_16643_1) or (D_dichotoma_M_contig24_8204_1) or (D_dichotoma_M_contig226_7570_1) or (D_dichotoma_M_contig146_3351_1) or (D_dichotoma_M_contig139_2865_1) or (D_dichotoma_M_contig24_8204_1 and D_dichotoma_M_contig226_7570_1) or (D_dichotoma_M_contig948_20202_1)

Genes: D_dichotoma_M_contig360_12144_1, D_dichotoma_M_contig206_6610_1, D_dichotoma_M_contig206_6609_1, D_dichotoma_M_contig2068_6639_1, D_dichotoma_M_contig510_15493_1, D_dichotoma_M_contig1002_118_1, D_dichotoma_M_contig10_53_1, D_dichotoma_M_contig580_16643_1, D_dichotoma_M_contig24_8204_1, D_dichotoma_M_contig226_7570_1, D_dichotoma_M_contig146_3351_1, D_dichotoma_M_contig139_2865_1, D_dichotoma_M_contig948_20202_1, D_dichotoma_M_contig1799_5246_1, D_dichotoma_M_contig173_4937_1, D_dichotoma_M_contig144_3215_1, D_dichotoma_M_contig819_19005_1, D_dichotoma_M_contig48_14871_1